XMP biosynthesis via de novo pathway in Klebsiella aerogenes KCTC 2190

Class: Purine metabolism. Proteins placed by automatic annotation (unreviewed entries).

Sub-pathway: XMP from IMP
Step 1 of 1: IMP dehydrogenase (EC 1.1.1.205). Genes: guaB (EAE_00665, A0A0H3FIH2)
  IMP + NAD(+) + H2O = XMP + NADH + H(+) [RHEA:11708]
